EMBL GEMs Myxococcus fulvus HW 1, a genome-scale metabolic model of Myxococcus fulvus HW 1: subsystems with one or two reactions
The model file names no subsystems; reactions are grouped by the subsystem or pathway that their identifiers have in BiGG, VMH, KEGG or MetaCyc, so a group may be only a fragment of its pathway.

- 2-Oxoglutarate + H+ + Isochorismate => 2-Succinyl-6-hydroxy-2,4-cyclohexadiene-1-carboxylate + CO2 + Pyruvate in the cytosol. 2 succinyl 6 hydroxy 2 4 cyclohexadiene 1 carboxylate synthase (EC 2.2.1.9, 2.5.1.64, 4.1.1.71), encoded by WP_013940124.1.
Subsystem: Ubiquinone and other terpenoid-quinone biosynthesis

- CoA + 3-Oxoadipyl-CoA => Acetyl-CoA + Succinyl-CoA in the cytosol. 3-oxoadipyl-CoA thiolase (EC 2.3.1.174), encoded by WP_013937960.1 or WP_013940419.1.
Subsystem: Benzoate degradation

- 4-Aminobutanal + H2O + NADP+ => 4-Aminobutanoate + 2 H+ + NADPH in the cytosol. 4-Aminobutyraldehyde:NAD+ oxidoreductase (EC 1.2.1.3), encoded by WP_013941588.1 or WP_043711375.1.
Subsystem: Urea cycle and metabolism of amino groups

- N-Acetyl-D-glucosamine 6-phosphate <=> N-Acetyl-D-glucosamine 1-phosphate in the cytosol. Phosphoacetylglucosamine mutase (EC 5.4.2.3), no gene assigned.
Subsystem: Aminosugars metabolism

- (S)-2-Acetolactate + H+ => CO2 + R Acetoin in the cytosol. Acetolactate decarboxylase (EC 4.1.1.5), encoded by WP_013938253.1.
Subsystem: Carbohydrate Metabolism

- DAMP + DATP <=> 2 DADP in the cytosol. Adenylate kinase (d form), encoded by WP_013939887.1.
- ATP + H+ + Sulfate => Adenosine 5'-phosphosulfate + Diphosphate in the cytosol. Sulfate adenylyltransferase (EC 2.7.7.4), encoded by WP_013938919.1 and WP_013938920.1.
Subsystem: Nucleotides

- 5-amino-1-(5-phospho-D-ribosyl)imidazole + H2O => 4-Amino-5-hydroxymethyl-2-methylpyrimidine + Glycolaldehyde + 0.5 O2 + Phosphate in the cytosol. 4 amino 5 hydroxymethyl 2 methylpyrimidine synthetase, encoded by WP_013940841.1.
Subsystem: Coenzymes and prosthetic groups

- 5-amino-1-(5-phospho-D-ribosyl)imidazole + ATP + CO2 + H2O => 5-amino-1-(5-phospho-D-ribosyl)imidazole-4-carboxylate + ADP + 2 H+ + Phosphate in the cytosol. Phosphoribosylaminoimidazole carboxylase  ATP dependent, encoded by WP_013939109.1 and WP_013939110.1.
Subsystem: Purine metabolism (De novo)

- Formaldehyde + H2O + NAD+ => Formate + 2 H+ + NADH in the cytosol. Aldehyde dehydrogenase  formaldehyde  NAD (EC 1.2.1.46), encoded by WP_013936228.1 or WP_013937031.1.
Subsystem: Redox Metabolism

- H2O + NAD+ + Indole 3 acetaldehyde => 2 H+ + NADH + Indole 3 acetate in the cytosol. Aldehyde dehydrogenase (indole-3-acetaldehyde, NAD) (EC 1.2.1.3), encoded by WP_013937371.1.
- 2-Oxoglutarate + L-Tryptophan <=> L-Glutamate + Indolepyruvate in the cytosol. Tryptophan transaminase (EC 2.6.1.27), encoded by WP_043709631.1 or WP_050989147.1.
Subsystem: Tryptophan metabolism

- Betaine aldehyde + H2O + NAD+ => Glycine betaine + 2 H+ + NADH in the cytosol. Betaine-aldehyde dehydrogenase (EC 1.2.1.8), encoded by WP_013938908.1 or WP_013939424.1.
Subsystem: Glycine, serine and threonine metabolism

- Betaine aldehyde + H2O + NADP+ => Glycine betaine + 2 H+ + NADPH in the cytosol. Betaine-aldehyde dehydrogenase (EC 1.2.1.8), encoded by WP_013939424.1.
- H2O + Choline sulfate => Choline + H+ + Sulfate in the cytosol. CHOLINE-SULFATASE-RXN (EC 3.1.6.6), encoded by WP_013941103.1.
Subsystem: Alternate Carbon and Nitrogen source, Amines and Polyamines Metabolism

- Phosphate + Cellobiose <=> D-Glucose 1-phosphate + D-Glucose in the cytosol. Cellobiose phosphorylase (EC 2.4.1.20), no gene assigned.
Subsystem: Cellulose Metabolism

- Choline + NAD+ => Betaine aldehyde + H+ + NADH in the cytosol. Choline dehydrogenase (EC 1.1.1.1), encoded by WP_013939461.1 or WP_043709689.1.
Subsystem: Other Amino Acid Metabolism

- ATP [cytosol] + H2O [cytosol] + Choline sulfate [periplasm] => ADP [cytosol] + H+ [cytosol] + Phosphate [cytosol] + Choline sulfate [cytosol]. Choline sulfate ABC transporter, no gene assigned.
Subsystem: Transport, ABC system

- ATP + Deoxyadenosine => ADP + DAMP + H+ in the cytosol. Deoxyadenosine kinase (EC 2.7.1.76), encoded by WP_013939896.1.
- ATP + Deoxyguanosine => ADP + DGMP + H+ in the cytosol. Deoxyguanosine kinase (EC 2.7.1.113, 2.7.1.145, 2.7.1.74), encoded by WP_013938651.1.
Subsystem: Purine metabolism

- (S)-Dihydroorotate + Menaquinone 6 <=> Orotate + Menaquinol 6 in the cytosol. DHORD3 (EC 1.3.3.1), encoded by WP_013939602.1.
Subsystem: UTP/CTP de novo Synthesis

- GTP + 3 H2O => Formate + 2 H+ + Diphosphate + 2 5 Diamino 6 hydroxy 4 5 phosphoribosylamino pyrimidine in the cytosol. GTP cyclohydrolase II, encoded by WP_013936704.1 or WP_013939972.1 or WP_013940819.1.
- H+ + H2O + 2 5 Diamino 6 hydroxy 4 5 phosphoribosylamino pyrimidine => 5-Amino-6-(5'-phosphoribosylamino)uracil + Ammonium in the cytosol. Diaminohydroxyphosphoribosylaminopyrimidine deaminase, no gene assigned.
Subsystem: Riboflavin metabolism

- Farnesyl diphosphate + 7 Isopentenyl diphosphate => 7 Diphosphate + All trans Decaprenyl diphosphate in the cytosol. Decaprenyl synthase (EC 2.5.1.91), encoded by WP_043713020.1.
- Isopentenyl diphosphate + All trans Decaprenyl diphosphate => Diphosphate + Undecaprenyl diphosphate in the cytosol. Undecaprenyl-diphosphate synthase, encoded by WP_043713020.1.
Subsystem: Polyprenyl Metabolism

- Formate + NAD+ => CO2 + NADH in the cytosol. Formate dehydrogenase (EC 1.2.1.2), encoded by WP_013936926.1 and WP_013940945.1.
Subsystem: Methane metabolism

- CO2 + H+ + Ferredoxin (reduced form 4:2) => Formate + Ferredoxin (oxidized form 4:2) in the cytosol. Formate Dehydrogenase(Ferredoxin dependent), encoded by WP_013935994.1.
Subsystem: Wood Ljungadhl Pathway

- FAD [cytosol] + D-Gluconate [periplasm] <=> FADH2 [cytosol] + 2-Dehydro-D-gluconate [periplasm]. GADktpp (EC 1.1.99.3), encoded by WP_013935242.1 and WP_013935521.1.
Subsystem: Glycolysis

- H2O + Tryptophanyl-beta-D-glucuronide => D-Glucuronate + H+ + L-Tryptophan in the cytosol. Beta-glucuronidase (tryptophanyl), no gene assigned.
- L-Tryptophan + UDP-D-glucuronate <=> UDP + Tryptophanyl-beta-D-glucuronide in the cytosol. Glucuronosyltransferase (tryptophanyl), no gene assigned.
Subsystem: Galactose metabolism

- ATP + (R)-Glycerate => 3-Phospho-D-glycerate + ADP + H+ in the cytosol. Glycerate kinase (EC 2.7.1.31), encoded by WP_043713719.1.
Subsystem: Glyoxylate Metabolism

- (R)-S-Lactoylglutathione <=> Reduced glutathione + Methylglyoxal in the cytosol. Glyoxalase I; Ni-dependent (EC 4.4.1.5), encoded by WP_013936347.1.
Subsystem: Calvin cycle/Pentose phosphate pathway

- 2 Reduced glutathione + Hydrogen peroxide => Oxidized glutathione + 2 H2O in the cytosol. Glutathione peridoxase (EC 1.11.1.9), encoded by WP_013937261.1 or WP_082207172.1.
Subsystem: Glutathione metabolism

- Hydroxymethylglutaryl CoA => Acetoacetate + Acetyl-CoA in the cytosol. Hydroxymethylglutaryl-CoA lyase (EC 4.1.3.4), encoded by WP_013940379.1.
Subsystem: Terpenoid backbone biosynthesis

- Isocitrate + NAD+ <=> 2-Oxoglutarate + CO2 + NADH in the cytosol. Isocitrate dehydrogenase (NAD) (EC 1.1.1.41), encoded by WP_013938015.1.
Subsystem: Citrate cycle (TCA cycle)

- Myo-Inositol + NAD+ => H+ + NADH + 2-Inosose in the cytosol. Inositol 2-dehydrogenase (EC 1.1.1.18), encoded by WP_013935216.1.
- Acetoacetate + Succinyl-CoA => Acetoacetyl-CoA + Succinate in the cytosol. 3-oxoacid CoA-transferase (Succinyl-CoA: acetoacetate) (EC 2.8.3.5), encoded by WP_013940418.1 or (WP_011553803.1 and WP_013940418.1).
Subsystem: Central Metabolism

- Potassium [cytosol] + H+ [extracellular space] => H+ [cytosol] + Potassium [extracellular space]. Potassium transport out via proton antiport, encoded by WP_013940487.1 or WP_013940488.1 or WP_013940489.1 or WP_013940490.1 or WP_013940493.1.
Subsystem: Channel-type facilitator

- 14 H2O + Laminarin (n=30 repeat units, beta -1,3 glc) => 15 Laminaribiose in the extracellular space. Laminarinase (extracellular), encoded by WP_013937815.1.
Subsystem: Laminarine Metabolism

- H2O + Maltose => 2 D-Glucose in the cytosol. Alpha glucosidase (EC 3.2.1.20), encoded by WP_013937908.1 or WP_013939428.1.
Subsystem: Starch and sucrose metabolism

- H+ + NADPH + 0.5 O2 => H2O + NADP+ in the cytosol. Mehler reaction (EC 1.6.3.2), encoded by WP_013935277.1.
Subsystem: Photosynthesis

- D-Glucose 6-phosphate => 1D-myo-Inositol 1-phosphate in the cytosol. Myo Inositol 1 phosphate synthase (EC 5.5.1.4), encoded by WP_013936376.1.
Subsystem: Inositol phosphate metabolism

- CoA + NAD+ + Propanal <=> H+ + NADH + Propanoyl-CoA in the cytosol. Methylmalonate-semialdehyde dehydrogenase (propanol) (EC 1.2.1.87), encoded by WP_050989136.1.
Subsystem: 1 2 Propanediol Catabolism

- CoA + Malonate semialdehyde + NAD+ => Acetyl-CoA + CO2 + NADH in the cytosol. Methylmalonate-semialdehyde dehydrogenase (malonic semialdehyde) (EC 1.2.1.27), encoded by WP_050989136.1.
Subsystem: Inositol Metabolism

- CoA + NAD+ + (S)-Methylmalonate semialdehyde => CO2 + NADH + Propanoyl-CoA in the cytosol. (S)-Methylmalonate semialdehyde:NAD+ oxidoreductase (CoA-propanoylating) (EC 1.2.1.27), encoded by WP_050989136.1.
- ATP + Bicarbonate + Propanoyl-CoA => ADP + H+ + (S)-Methylmalonyl-CoA + Phosphate in the cytosol. Propionyl-CoA carboxylase (EC 6.4.1.3), encoded by WP_013940383.1 or (WP_013935707.1 and WP_013942040.1).
Subsystem: Propanoate metabolism

- H+ + Nicotinate + 5-Phospho-alpha-D-ribose 1-diphosphate => Nicotinate D-ribonucleotide + Diphosphate in the cytosol. NAPRTase (EC 2.4.2.11), encoded by WP_013937186.1.
Subsystem: Nicotinate and nicotinamide metabolism

- H+ + Ammonia <=> Ammonium in the cytosol. Ammomnium proton dissociation, spontaneous (no gene).
Subsystem: Other

- ATP + H2O => ADP + H+ + Phosphate in the cytosol. Nucleoside-triphosphatase (ATP) (EC 3.6.4.9), encoded by WP_013937685.1 or WP_013938859.1 or WP_043711572.1.
- ATP + H2O => ADP + H+ + Phosphate in the cytosol. ATP maintenance requirement (EC 3.6.1.15, 3.6.1.3, 3.6.1.5), spontaneous (no gene).
Subsystem: Biomass and maintenance functions

- Phenylacetic acid [extracellular space] <=> Phenylacetic acid [periplasm]. Phenylacetic acid transport via outer membrane porin, encoded by WP_043712098.1.
Subsystem: Aromatic Acid Breakdown

- H+ + Pyruvate + Lipoamide => CO2 + S-Acetyldihydrolipoamide in the cytosol. Pyruvate dehydrogenase (lipoamide) (EC 1.2.4.1), encoded by WP_082207183.1.
- CoA + S-Acetyldihydrolipoamide <=> Acetyl-CoA + Dihydrolipoamide in the cytosol. Pyruvate dehydrogenase (dihydrolipoamide) reversible (EC 2.3.1.12), no gene assigned.
Subsystem: Gluconeogenesis

- ATP + Diphosphate => ADP + Inorganic triphosphate in the cytosol. Polyphosphate kinase, encoded by WP_013936772.1 or WP_043710857.1.
- ATP + Phosphate => ADP + Diphosphate in the cytosol. Polyphosphate kinase, encoded by WP_043710857.1.
Subsystem: Respiration

- O2 + Pyridoxine => Hydrogen peroxide + Pyridoxal in the cytosol. Pyridoxine oxidase (EC 1.4.3.5), encoded by WP_013940953.1 or WP_043709068.1.
Subsystem: Vitamin B6 metabolism

- 2 Hydrogen peroxide + Pyridoxamine => 2 H2O + Ammonium + 0.5 O2 + Pyridoxal in the cytosol. Pyridoxal oxidase (EC 1.4.3.5), encoded by WP_043709068.1.
Subsystem: Pyridoxine Metabolism

- H2O + Raffinose => D-Fructose + Melibiose in the periplasm. Raffinose hydrolase (EC 3.2.1.26), no gene assigned.
Subsystem: Alternate Carbon source

- H+ [extracellular space] + D-Sorbitol [extracellular space] => H+ [cytosol] + D-Sorbitol [cytosol]. D sorbitol transport in via proton symport, no gene assigned.
Subsystem: Secondary transporters

- D-Fructose 6-phosphate + UDPglucose => H+ + Sucrose 6-phosphate + UDP in the cytosol. Sucrose phosphate synthase (EC 2.4.1.14), encoded by WP_013935138.1.
Subsystem: Glycogen and sucrose metabolism

- 4 H+ + 3 NADPH + Sulfite => 3 H2O + Hydrogen sulfide + 3 NADP+ in the cytosol. Sulfite reductase  NADPH2 (EC 1.8.1.2), encoded by WP_013938917.1 or WP_013938918.1.
Subsystem: Phosphate and sulfur

- Hydrogen peroxide + Reduced thioredoxin => 2 H2O + Oxidized thioredoxin in the cytosol. Hydrogen peroxide reductase (thioredoxin) (EC 1.11.1.16), encoded by WP_013937261.1 or (WP_013935293.1 and WP_013938525.1) or (WP_013937513.1 and WP_013937742.1) or (WP_013937742.1 and WP_013937901.1) or (WP_013937742.1 and WP_043710653.1).
Subsystem: Cofactor and Prosthetic Group Metabolism

- L-Allo-threonine => Acetaldehyde + Glycine in the cytosol. L-allo-Threonine Aldolase (EC 4.1.2.5), encoded by WP_013935419.1.
- L-Threonine => Acetaldehyde + Glycine in the cytosol. Threonine aldolase (EC 4.1.2.5), encoded by WP_013935419.1.
Subsystem: Glycine, serine, alanine, and threonine metabolism

- ATP [cytosol] + H2O [cytosol] + L-Threonine [extracellular space] => ADP [cytosol] + H+ [cytosol] + Phosphate [cytosol] + L-Threonine [cytosol]. L-threonine transport via ABC system, encoded by WP_013937692.1 and WP_013937693.1 and WP_013937695.1 and WP_043710199.1 and WP_043712737.1.
Subsystem: ATP-driven transport